# beta-Lactam resistance - Salipiger profundus
KEGG pathway tpro01501
Organism: Salipiger profundus (Prokaryotes > Bacteria > Alphaproteobacteria > Salipiger)
Derived from the reference map by orthology, which does not show that the pathway is active here.
Class: Human Diseases > Drug resistance: antimicrobial

Interactions and regulation (reference wiring, genes placed by orthology)
* Ga0080559_TMP2591 [ompU] activates beta-Lactam antibiotics.
* beta-Lactam antibiotics inhibits Ga0080559_TMP3424 [mrcA]/Ga0080559_TMP4416 [mrcA], Ga0080559_TMP1098 [mrdA], Ga0080559_TMP4939 [ftsI] and the complex of Ga0080559_TMP1215 [acrB]/Ga0080559_TMP1355 [acrB]/Ga0080559_TMP3715 [acrB] + Ga0080559_TMP1214 [acrA] group (Ga0080559_TMP1214 [acrA], Ga0080559_TMP1354 [acrA], Ga0080559_TMP3714 [acrA], Ga0080559_TMP811 [acrA]) + Ga0080559_TMP3042 [tolC].
* beta-Lactam antibiotics indirectly activates Ga0080559_TMP3848 [oppA] group (Ga0080559_TMP3848 [oppA], Ga0080559_TMP3849 [oppB], Ga0080559_TMP3850 [oppC], Ga0080559_TMP3851 [oppF]).
* Ga0080559_TMP3848 [oppA] group indirectly activates Ga0080559_TMP3813 [nagZ].

Genes
* Ga0080559_TMP2591: outer membrane protein OmpU [K08720]
* Ga0080559_TMP3813: beta-N-acetylhexosaminidase [K01207; EC 3.2.1.52]
* Ga0080559_TMP3848: oligopeptide transport system substrate-binding protein [K15580]
* Ga0080559_TMP3849: oligopeptide transport system permease protein [K15581]
* Ga0080559_TMP3850: oligopeptide transport system permease protein [K15582]
* Ga0080559_TMP3851: peptide/nickel transport system ATP-binding protein [K10823, K15583]
* Ga0080559_TMP1214: membrane fusion protein, multidrug efflux system [K03585]
* Ga0080559_TMP1354: RND family efflux transporter, MFP subunit [K03585]
* Ga0080559_TMP3714: membrane fusion protein, multidrug efflux system [K03585]
* Ga0080559_TMP811: RND family efflux transporter, MFP subunit [K03585]
* Ga0080559_TMP1215: multidrug efflux pump [K18138]
* Ga0080559_TMP1355: cation/multidrug efflux pump [K18138]
* Ga0080559_TMP3715: multidrug efflux pump [K18138]
* Ga0080559_TMP3042: outer membrane protein [K12340]
* Ga0080559_TMP3424: penicillin-binding protein 1A [K05366; EC 2.4.99.28, 3.4.16.4]
* Ga0080559_TMP4416: membrane carboxypeptidase (penicillin-binding protein) [K05366; EC 2.4.99.28, 3.4.16.4]
* Ga0080559_TMP1098: peptidoglycan glycosyltransferase [K05515; EC 3.4.16.4]
* Ga0080559_TMP4939: cell division protein FtsI (penicillin-binding protein 3) [K03587; EC 3.4.16.4]
